Vesicle trafficking > post-Golgi trafficking > vesicle tethering > HOPS/CORVET tethering complexes > CORVET-specific component VPS8
Brachypodium distachyon, MapMan bin assignment (PLAZA 5.0)

Identifier: 22.3.4.9.8
Parent bin: Vesicle trafficking > post-Golgi trafficking > vesicle tethering > HOPS/CORVET tethering complexes

Genes assigned to this bin (1):
- LOC100827891 (vacuolar protein sorting-associated protein 8 homolog)
